Cell Envelope Biosynthesis in Sphingomonas hengshuiensis WHSC 8
Subsystem of EMBL GEMs Sphingomonas hengshuiensis WHSC 8, a genome-scale metabolic model of Sphingomonas hengshuiensis WHSC 8. It holds 122 reactions and 52 genes.
The model file names no subsystems; reactions are grouped by the subsystem or pathway that their identifiers have in BiGG, VMH, KEGG or MetaCyc, so a group may be only a fragment of its pathway.

1. 3-oxoacyl-[acyl-carrier-protein] reductase (n-C4:0), EC 1.1.1.100
   Acetoacetyl-ACP + H+ + Nicotinamide adenine dinucleotide phosphate - reduced ⇌ (3R)-3-Hydroxyacyl-[acyl-carrier protein] + Nicotinamide adenine dinucleotide phosphate  (cytosol)
   Genes: WP_044330023.1 or WP_044330684.1 or WP_044330999.1 or WP_044333211.1 or WP_044335155.1

2. 3-hydroxyacyl-[acyl-carrier-protein] dehydratase (n-C4:0), EC 4.2.1.58
   (3R)-3-Hydroxyacyl-[acyl-carrier protein] → But-2-enoyl-[acyl-carrier protein] + H2O  (cytosol)
   Genes: WP_044331342.1

3. Enoyl-[acyl-carrier-protein] reductase (NADH) (n-C4:0), EC 2.3.1.-
   But-2-enoyl-[acyl-carrier protein] + H+ + Nicotinamide adenine dinucleotide - reduced → Butyryl-ACP (n-C4:0ACP) + Nicotinamide adenine dinucleotide  (cytosol)
   Genes: WP_044330666.1 or WP_044334113.1

4. 3-oxoacyl-[acyl-carrier-protein] synthase (n-C6:0), EC 2.3.1.86
   Butyryl-ACP (n-C4:0ACP) + H+ + Malonyl-[acyl-carrier protein] → 3-Oxohexanoyl-[acyl-carrier protein] + Acyl carrier protein + CO2  (cytosol)
   Genes: WP_044331005.1 or WP_044334541.1

5. 3-oxoacyl-[acyl-carrier-protein] reductase (n-C6:0), EC 2.3.1.86
   3-Oxohexanoyl-[acyl-carrier protein] + H+ + Nicotinamide adenine dinucleotide phosphate - reduced ⇌ (R)-3-Hydroxyhexanoyl-[acyl-carrier protein] + Nicotinamide adenine dinucleotide phosphate  (cytosol)
   Genes: WP_044330023.1 or WP_044330684.1 or WP_044330999.1 or WP_044333211.1 or WP_044335155.1

6. 3-hydroxyacyl-[acyl-carrier-protein] dehydratase (n-C6:0), EC 4.2.1.59
   (R)-3-Hydroxyhexanoyl-[acyl-carrier protein] → H2O + Trans-Hex-2-enoyl-[acyl-carrier protein]  (cytosol)
   Genes: WP_044331342.1

7. Enoyl-[acyl-carrier-protein] reductase (NADH) (n-C6:0), EC 2.3.1.-
   H+ + Nicotinamide adenine dinucleotide - reduced + Trans-Hex-2-enoyl-[acyl-carrier protein] → Hexanoyl-ACP (n-C6:0ACP) + Nicotinamide adenine dinucleotide  (cytosol)
   Genes: WP_044330666.1 or WP_044334113.1

8. 3-oxoacyl-[acyl-carrier-protein] synthase (n-C8:0), EC 2.3.1.86
   H+ + Hexanoyl-ACP (n-C6:0ACP) + Malonyl-[acyl-carrier protein] → 3-Oxooctanoyl-[acyl-carrier protein] + Acyl carrier protein + CO2  (cytosol)
   Genes: WP_044331005.1 or WP_044334541.1

9. 3-oxoacyl-[acyl-carrier-protein] reductase (n-C8:0), EC 2.3.1.86
   3-Oxooctanoyl-[acyl-carrier protein] + H+ + Nicotinamide adenine dinucleotide phosphate - reduced ⇌ (R)-3-Hydroxyoctanoyl-[acyl-carrier protein] + Nicotinamide adenine dinucleotide phosphate  (cytosol)
   Genes: WP_044330023.1 or WP_044330684.1 or WP_044330999.1 or WP_044333211.1 or WP_044335155.1

10. 3-hydroxyacyl-[acyl-carrier-protein] dehydratase (n-C8:0), EC 4.2.1.59
   (R)-3-Hydroxyoctanoyl-[acyl-carrier protein] → H2O + Trans-Oct-2-enoyl-[acyl-carrier protein]  (cytosol)
   Genes: WP_044331342.1

11. Enoyl-[acyl-carrier-protein] reductase (NADH) (n-C8:0), EC 2.3.1.-
   H+ + Nicotinamide adenine dinucleotide - reduced + Trans-Oct-2-enoyl-[acyl-carrier protein] → Nicotinamide adenine dinucleotide + Octanoyl-ACP (n-C8:0ACP)  (cytosol)
   Genes: WP_044330666.1 or WP_044334113.1

12. 3-oxoacyl-[acyl-carrier-protein] synthase (n-C10:0), EC 2.3.1.86
   H+ + Malonyl-[acyl-carrier protein] + Octanoyl-ACP (n-C8:0ACP) → 3-Oxodecanoyl-[acyl-carrier protein] + Acyl carrier protein + CO2  (cytosol)
   Genes: WP_044331005.1 or WP_044334541.1

13. 3-oxoacyl-[acyl-carrier-protein] reductase (n-C10:0), EC 2.3.1.86
   3-Oxodecanoyl-[acyl-carrier protein] + H+ + Nicotinamide adenine dinucleotide phosphate - reduced ⇌ (R)-3-Hydroxydecanoyl-[acyl-carrier protein] + Nicotinamide adenine dinucleotide phosphate  (cytosol)
   Genes: WP_044330023.1 or WP_044330684.1 or WP_044330999.1 or WP_044333211.1 or WP_044335155.1

14. 3-hydroxyacyl-[acyl-carrier-protein] dehydratase (n-C10:0), EC 4.2.1.59
   (R)-3-Hydroxydecanoyl-[acyl-carrier protein] → H2O + Trans-Dec-2-enoyl-[acyl-carrier protein]  (cytosol)
   Genes: WP_044331342.1

15. Enoyl-[acyl-carrier-protein] reductase (NADH) (n-C10:0), EC 2.3.1.-
   H+ + Nicotinamide adenine dinucleotide - reduced + Trans-Dec-2-enoyl-[acyl-carrier protein] → Decanoyl-ACP (n-C10:0ACP) + Nicotinamide adenine dinucleotide  (cytosol)
   Genes: WP_044330666.1 or WP_044334113.1

16. 3-oxoacyl-[acyl-carrier-protein] synthase (n-C12:0), EC 2.3.1.86
   Decanoyl-ACP (n-C10:0ACP) + H+ + Malonyl-[acyl-carrier protein] → 3-Oxododecanoyl-[acyl-carrier protein] + Acyl carrier protein + CO2  (cytosol)
   Genes: WP_044331005.1 or WP_044334541.1

17. 3-oxoacyl-[acyl-carrier-protein] reductase (n-C12:0), EC 2.3.1.86
   3-Oxododecanoyl-[acyl-carrier protein] + H+ + Nicotinamide adenine dinucleotide phosphate - reduced ⇌ (R)-3-Hydroxydodecanoyl-[acyl-carrier protein] + Nicotinamide adenine dinucleotide phosphate  (cytosol)
   Genes: WP_044330023.1 or WP_044330684.1 or WP_044330999.1 or WP_044333211.1 or WP_044335155.1

18. 3-hydroxyacyl-[acyl-carrier-protein] dehydratase (n-C12:0), EC 4.2.1.59
   (R)-3-Hydroxydodecanoyl-[acyl-carrier protein] → H2O + Trans-Dodec-2-enoyl-[acyl-carrier protein]  (cytosol)
   Genes: WP_044331342.1

19. Enoyl-[acyl-carrier-protein] reductase (NADH) (n-C12:0), EC 2.3.1.-
   H+ + Nicotinamide adenine dinucleotide - reduced + Trans-Dodec-2-enoyl-[acyl-carrier protein] → Dodecanoyl-ACP (n-C12:0ACP) + Nicotinamide adenine dinucleotide  (cytosol)
   Genes: WP_044330666.1 or WP_044334113.1

20. 3-oxoacyl-[acyl-carrier-protein] synthase (n-C14:0), EC 2.3.1.86
   Dodecanoyl-ACP (n-C12:0ACP) + H+ + Malonyl-[acyl-carrier protein] → 3-Oxotetradecanoyl-[acyl-carrier protein] + Acyl carrier protein + CO2  (cytosol)
   Genes: WP_044331005.1 or WP_044334541.1

21. 3-oxoacyl-[acyl-carrier-protein] reductase (n-C14:0), EC 2.3.1.86
   3-Oxotetradecanoyl-[acyl-carrier protein] + H+ + Nicotinamide adenine dinucleotide phosphate - reduced ⇌ (R)-3-Hydroxytetradecanoyl-[acyl-carrier protein] + Nicotinamide adenine dinucleotide phosphate  (cytosol)
   Genes: WP_044330023.1 or WP_044330684.1 or WP_044330999.1 or WP_044333211.1 or WP_044335155.1

22. 3-hydroxyacyl-[acyl-carrier-protein] dehydratase (n-C14:0), EC 4.2.1.59
   (R)-3-Hydroxytetradecanoyl-[acyl-carrier protein] → H2O + Trans-Tetradec-2-enoyl-[acyl-carrier protein]  (cytosol)
   Genes: WP_044331342.1

23. Enoyl-[acyl-carrier-protein] reductase (NADH) (n-C14:0), EC 2.3.1.-
   H+ + Nicotinamide adenine dinucleotide - reduced + Trans-Tetradec-2-enoyl-[acyl-carrier protein] → Myristoyl-ACP (n-C14:0ACP) + Nicotinamide adenine dinucleotide  (cytosol)
   Genes: WP_044330666.1 or WP_044334113.1

24. 3-oxoacyl-[acyl-carrier-protein] synthase (n-C16:0), EC 2.3.1.86
   H+ + Malonyl-[acyl-carrier protein] + Myristoyl-ACP (n-C14:0ACP) → 3-Oxohexadecanoyl-[acyl-carrier protein] + Acyl carrier protein + CO2  (cytosol)
   Genes: WP_044331005.1 or WP_044334541.1

25. 3-oxoacyl-[acyl-carrier-protein] reductase (n-C16:0), EC 2.3.1.86
   3-Oxohexadecanoyl-[acyl-carrier protein] + H+ + Nicotinamide adenine dinucleotide phosphate - reduced ⇌ R-3-hydroxypalmitoyl-[acyl-carrier protein] + Nicotinamide adenine dinucleotide phosphate  (cytosol)
   Genes: WP_044330023.1 or WP_044330684.1 or WP_044330999.1 or WP_044333211.1 or WP_044335155.1

26. 3-hydroxyacyl-[acyl-carrier-protein] dehydratase (n-C16:0), EC 4.2.1.59
   R-3-hydroxypalmitoyl-[acyl-carrier protein] → H2O + Trans-Hexadec-2-enoyl-[acyl-carrier protein]  (cytosol)
   Genes: WP_044331342.1

27. Enoyl-[acyl-carrier-protein] reductase (NADH) (n-C16:0), EC 1.3.1.9
   H+ + Nicotinamide adenine dinucleotide - reduced + Trans-Hexadec-2-enoyl-[acyl-carrier protein] → Nicotinamide adenine dinucleotide + Palmitoyl-ACP (n-C16:0ACP)  (cytosol)
   Genes: WP_044330666.1 or WP_044334113.1

28. 3-oxoacyl-[acyl-carrier-protein] synthase (n-C18:0), EC 2.3.1.41
   H+ + Malonyl-[acyl-carrier protein] + Palmitoyl-ACP (n-C16:0ACP) → 3-Oxooctadecanoyl-[acyl-carrier protein] + Acyl carrier protein + CO2  (cytosol)
   Genes: WP_044331005.1 or WP_044334541.1

29. 3-oxoacyl-[acyl-carrier-protein] reductase (n-C18:0), EC 1.1.1.100
   3-Oxooctadecanoyl-[acyl-carrier protein] + H+ + Nicotinamide adenine dinucleotide phosphate - reduced ⇌ (R)-3-Hydroxyoctadecanoyl-[acyl-carrier protein] + Nicotinamide adenine dinucleotide phosphate  (cytosol)
   Genes: WP_044330023.1 or WP_044330684.1 or WP_044330999.1 or WP_044333211.1 or WP_044335155.1

30. 3-hydroxyacyl-[acyl-carrier-protein] dehydratase (n-C18:0), EC 4.2.1.61
   (R)-3-Hydroxyoctadecanoyl-[acyl-carrier protein] → H2O + Trans-octadec-2-enoyl-[acyl-carrier protein]  (cytosol)
   Genes: WP_044331342.1

31. Enoyl-[acyl-carrier-protein] reductase (NADH) (n-C18:0), EC 1.3.1.9
   H+ + Nicotinamide adenine dinucleotide - reduced + Trans-octadec-2-enoyl-[acyl-carrier protein] → Nicotinamide adenine dinucleotide + Octadecanoyl-ACP (n-C18:0ACP)  (cytosol)
   Genes: WP_044330666.1 or WP_044334113.1

32. Enoyl-[acyl-carrier-protein] reductase (NADPH) (n-C18:0), EC 1.3.1.10
   H+ + Nicotinamide adenine dinucleotide phosphate - reduced + Trans-octadec-2-enoyl-[acyl-carrier protein] → Nicotinamide adenine dinucleotide phosphate + Octadecanoyl-ACP (n-C18:0ACP)  (cytosol)
   Genes: WP_044334113.1

33. Acyl-[acyl-carrier-protein] synthetase (n-C14:0), EC 6.2.1.20
   Acyl carrier protein + ATP + Tetradecanoate (n-C14:0) → AMP + Myristoyl-ACP (n-C14:0ACP) + Diphosphate  (cytosol)
   Genes: WP_044332978.1

34. Acyl-[acyl-carrier-protein] synthetase  (n-C14:1), EC 6.2.1.20
   Acyl carrier protein + ATP + Tetradecenoate (n-C14:1) → AMP + Diphosphate + Cis-tetradec-7-enoyl-[acyl-carrier protein] (n-C14:1)  (cytosol)
   Genes: WP_044332978.1

35. 3-oxoacyl-[acyl-carrier-protein] synthase (n-C16:1), EC 2.3.1.41
   H+ + Malonyl-[acyl-carrier protein] + Cis-tetradec-7-enoyl-[acyl-carrier protein] (n-C14:1) → 3-oxo-cis-palm-9-eoyl-[acyl-carrier protein] + Acyl carrier protein + CO2  (cytosol)
   Genes: WP_044331005.1 or WP_044334541.1

36. 3-oxoacyl-[acyl-carrier-protein] reductase (n-C16:1), EC 1.1.1.100
   3-oxo-cis-palm-9-eoyl-[acyl-carrier protein] + H+ + Nicotinamide adenine dinucleotide phosphate - reduced → (R)-3-hydroxy-cis-palm-9-eoyl-[acyl-carrier protein] + Nicotinamide adenine dinucleotide phosphate  (cytosol)
   Genes: WP_044330023.1 or WP_044330684.1 or WP_044330999.1 or WP_044333211.1 or WP_044335155.1

37. 3-hydroxyacyl-[acyl-carrier-protein] dehydratase (n-C16:1), EC 4.2.1.61
   (R)-3-hydroxy-cis-palm-9-eoyl-[acyl-carrier protein] → H2O + Trans-3-cis-9-palmitoleoyl-[acyl-carrier protein]  (cytosol)
   Genes: WP_044331342.1

38. Enoyl-[acyl-carrier-protein] reductase (NADH) (n-C16:1), EC 1.3.1.9
   H+ + Nicotinamide adenine dinucleotide - reduced + Trans-3-cis-9-palmitoleoyl-[acyl-carrier protein] → Cis-hexadec-9-enoyl-[acyl-carrier protein] (n-C16:1) + Nicotinamide adenine dinucleotide  (cytosol)
   Genes: WP_044330666.1 or WP_044334113.1

39. 3-oxoacyl-[acyl-carrier-protein] synthase (n-C18:1), EC 2.3.1.179
   H+ + Cis-hexadec-9-enoyl-[acyl-carrier protein] (n-C16:1) + Malonyl-[acyl-carrier protein] → 3-oxo-cis-vacc-11-enoyl-[acyl-carrier protein] + Acyl carrier protein + CO2  (cytosol)
   Genes: WP_044331005.1 or WP_044334541.1

40. 3-oxoacyl-[acyl-carrier-protein] reductase (n-C18:1), EC 1.1.1.100
   3-oxo-cis-vacc-11-enoyl-[acyl-carrier protein] + H+ + Nicotinamide adenine dinucleotide phosphate - reduced → (R)-3-hydroxy-cis-vacc-11-enoyl-[acyl-carrier protein] + Nicotinamide adenine dinucleotide phosphate  (cytosol)
   Genes: WP_044330023.1 or WP_044330684.1 or WP_044330999.1 or WP_044333211.1 or WP_044335155.1

41. 3-hydroxyacyl-[acyl-carrier-protein] dehydratase (n-C18:1), EC 4.2.1.61
   (R)-3-hydroxy-cis-vacc-11-enoyl-[acyl-carrier protein] → H2O + Trans-3-cis-11-vacceoyl-[acyl-carrier protein]  (cytosol)
   Genes: WP_044331342.1

42. Enoyl-[acyl-carrier-protein] reductase (NADH) (n-C18:1), EC 1.3.1.9
   H+ + Nicotinamide adenine dinucleotide - reduced + Trans-3-cis-11-vacceoyl-[acyl-carrier protein] → Nicotinamide adenine dinucleotide + Cis-octadec-11-enoyl-[acyl-carrier protein] (n-C18:1)  (cytosol)
   Genes: WP_044330666.1 or WP_044334113.1

43. Enoyl-[acyl-carrier-protein] reductase (NADPH) (n-C18:1), EC 1.3.1.10
   H+ + Nicotinamide adenine dinucleotide phosphate - reduced + Trans-3-cis-11-vacceoyl-[acyl-carrier protein] → Nicotinamide adenine dinucleotide phosphate + Cis-octadec-11-enoyl-[acyl-carrier protein] (n-C18:1)  (cytosol)
   Genes: WP_044334113.1

44. Acyl-[acyl-carrier-protein] synthetase  (n-C16:0), EC 6.2.1.20
   Acyl carrier protein + ATP + Hexadecanoate (n-C16:0) → AMP + Palmitoyl-ACP (n-C16:0ACP) + Diphosphate  (cytosol)
   Genes: WP_044332978.1

45. Acyl-[acyl-carrier-protein] synthetase  (n-C16:1)
   Acyl carrier protein + ATP + Hexadecenoate (n-C16:1) → AMP + Cis-hexadec-9-enoyl-[acyl-carrier protein] (n-C16:1) + Diphosphate  (cytosol)
   Genes: WP_044332978.1

46. Acyl-[acyl-carrier-protein] synthetase  (n-C18:1)
   Acyl carrier protein + ATP + Octadecenoate (n-C18:1) → AMP + Cis-octadec-11-enoyl-[acyl-carrier protein] (n-C18:1) + Diphosphate  (cytosol)
   Genes: WP_044332978.1

47. Acyl-[acyl-carrier-protein] synthetase  (n-C18:0), EC 6.2.1.20
   Acyl carrier protein + ATP + Octadecanoate (n-C18:0) → AMP + Octadecanoyl-ACP (n-C18:0ACP) + Diphosphate  (cytosol)
   Genes: WP_044332978.1

48. Acyl-[acyl-carrier-protein] synthetase  (n-C12:0), EC 6.2.1.
   Acyl carrier protein + ATP + Dodecanoate (n-C12:0) → AMP + Dodecanoyl-ACP (n-C12:0ACP) + Diphosphate  (cytosol)
   Genes: WP_044332978.1

49. Acyl-[acyl-carrier-protein] synthetase  (n-C10:0), EC 6.2.1.20
   Acyl carrier protein + ATP + Decanoate (n-C10:0) → AMP + Decanoyl-ACP (n-C10:0ACP) + Diphosphate  (cytosol)
   Genes: WP_044332978.1

50. Acyl-[acyl-carrier-protein] synthetase  (n-C8:0), EC 6.2.1.
   Acyl carrier protein + ATP + Octanoate (n-C8:0) → AMP + Octanoyl-ACP (n-C8:0ACP) + Diphosphate  (cytosol)
   Genes: WP_044332978.1

51. Enoyl-[acyl-carrier-protein] reductase (NADPH) (n-C16:1), EC 1.3.1.10
   H+ + Nicotinamide adenine dinucleotide phosphate - reduced + Trans-3-cis-9-palmitoleoyl-[acyl-carrier protein] → Cis-hexadec-9-enoyl-[acyl-carrier protein] (n-C16:1) + Nicotinamide adenine dinucleotide phosphate  (cytosol)
   Genes: WP_044334113.1

52. Enoyl-[acyl-carrier-protein] reductase (NADPH) (n-C16:0), EC 1.3.1.10
   H+ + Nicotinamide adenine dinucleotide phosphate - reduced + Trans-Hexadec-2-enoyl-[acyl-carrier protein] → Nicotinamide adenine dinucleotide phosphate + Palmitoyl-ACP (n-C16:0ACP)  (cytosol)
   Genes: WP_044334113.1

53. Enoyl-[acyl-carrier-protein] reductase (NADPH) (n-C14:0), EC 2.3.1.86
   H+ + Nicotinamide adenine dinucleotide phosphate - reduced + Trans-Tetradec-2-enoyl-[acyl-carrier protein] → Myristoyl-ACP (n-C14:0ACP) + Nicotinamide adenine dinucleotide phosphate  (cytosol)
   Genes: WP_044334113.1

54. Enoyl-[acyl-carrier-protein] reductase (NADPH) (n-C12:0), EC 2.3.1.86
   H+ + Nicotinamide adenine dinucleotide phosphate - reduced + Trans-Dodec-2-enoyl-[acyl-carrier protein] → Dodecanoyl-ACP (n-C12:0ACP) + Nicotinamide adenine dinucleotide phosphate  (cytosol)
   Genes: WP_044334113.1

55. Enoyl-[acyl-carrier-protein] reductase (NADPH) (n-C10:0), EC 2.3.1.86
   H+ + Nicotinamide adenine dinucleotide phosphate - reduced + Trans-Dec-2-enoyl-[acyl-carrier protein] → Decanoyl-ACP (n-C10:0ACP) + Nicotinamide adenine dinucleotide phosphate  (cytosol)
   Genes: WP_044334113.1

56. Trans-2-decenoyl-ACP isomerase
   Trans-Dec-2-enoyl-[acyl-carrier protein] ⇌ Cis-dec-3-enoyl-[acyl-carrier protein] (n-C10:1)  (cytosol)
   Genes: WP_044331342.1

57. 3-oxoacyl-[acyl-carrier-protein] synthase (n-C12:1), EC 2.3.1.41
   Cis-dec-3-enoyl-[acyl-carrier protein] (n-C10:1) + H+ + Malonyl-[acyl-carrier protein] → 3-oxo-cis-dodec-5-enoyl-[acyl-carrier protein] + Acyl carrier protein + CO2  (cytosol)
   Genes: WP_044331005.1 or WP_044334541.1

58. 3-oxoacyl-[acyl-carrier-protein] reductase (n-C12:1), EC 1.1.1.100
   3-oxo-cis-dodec-5-enoyl-[acyl-carrier protein] + H+ + Nicotinamide adenine dinucleotide phosphate - reduced → (R)-3-hydroxy-cis-dodec-5-enoyl-[acyl-carrier protein] + Nicotinamide adenine dinucleotide phosphate  (cytosol)
   Genes: WP_044330023.1 or WP_044330684.1 or WP_044330999.1 or WP_044333211.1 or WP_044335155.1

59. 3-hydroxyacyl-[acyl-carrier-protein] dehydratase (n-C12:1), EC 4.2.1.61
   (R)-3-hydroxy-cis-dodec-5-enoyl-[acyl-carrier protein] → H2O + Trans-3-cis-5-dodecenoyl-[acyl-carrier protein]  (cytosol)
   Genes: WP_044331342.1

60. Enoyl-[acyl-carrier-protein] reductase (NADH) (n-C12:1), EC 1.3.1.9
   H+ + Nicotinamide adenine dinucleotide - reduced + Trans-3-cis-5-dodecenoyl-[acyl-carrier protein] → Cis-dodec-5-enoyl-[acyl-carrier protein] (n-C12:1) + Nicotinamide adenine dinucleotide  (cytosol)
   Genes: WP_044330666.1 or WP_044334113.1

61. 3-oxoacyl-[acyl-carrier-protein] synthase (n-C14:1), EC 2.3.1.41
   Cis-dodec-5-enoyl-[acyl-carrier protein] (n-C12:1) + H+ + Malonyl-[acyl-carrier protein] → 3-oxo-cis-myristol-7-eoyl-[acyl-carrier protein] + Acyl carrier protein + CO2  (cytosol)
   Genes: WP_044331005.1 or WP_044334541.1

62. 3-oxoacyl-[acyl-carrier-protein] reductase (n-C14:1), EC 1.1.1.100
   3-oxo-cis-myristol-7-eoyl-[acyl-carrier protein] + H+ + Nicotinamide adenine dinucleotide phosphate - reduced → (R)-3-hydroxy-cis-myristol-7-eoyl-[acyl-carrier protein] + Nicotinamide adenine dinucleotide phosphate  (cytosol)
   Genes: WP_044330023.1 or WP_044330684.1 or WP_044330999.1 or WP_044333211.1 or WP_044335155.1

63. 3-hydroxyacyl-[acyl-carrier-protein] dehydratase (n-C14:1), EC 4.2.1.61
   (R)-3-hydroxy-cis-myristol-7-eoyl-[acyl-carrier protein] → H2O + Trans-3-cis-7-myristoleoyl-[acyl-carrier protein]  (cytosol)
   Genes: WP_044331342.1

64. Enoyl-[acyl-carrier-protein] reductase (NADH) (n-C14:1), EC 1.3.1.9
   H+ + Nicotinamide adenine dinucleotide - reduced + Trans-3-cis-7-myristoleoyl-[acyl-carrier protein] → Nicotinamide adenine dinucleotide + Cis-tetradec-7-enoyl-[acyl-carrier protein] (n-C14:1)  (cytosol)
   Genes: WP_044330666.1 or WP_044334113.1

65. Enoyl-[acyl-carrier-protein] reductase (NADPH) (n-C14:1), EC 1.3.1.10
   H+ + Nicotinamide adenine dinucleotide phosphate - reduced + Trans-3-cis-7-myristoleoyl-[acyl-carrier protein] → Nicotinamide adenine dinucleotide phosphate + Cis-tetradec-7-enoyl-[acyl-carrier protein] (n-C14:1)  (cytosol)
   Genes: WP_044334113.1

66. Enoyl-[acyl-carrier-protein] reductase (NADPH) (n-C12:1), EC 1.3.1.10
   H+ + Nicotinamide adenine dinucleotide phosphate - reduced + Trans-3-cis-5-dodecenoyl-[acyl-carrier protein] → Cis-dodec-5-enoyl-[acyl-carrier protein] (n-C12:1) + Nicotinamide adenine dinucleotide phosphate  (cytosol)
   Genes: WP_044334113.1

67. Enoyl-[acyl-carrier-protein] reductase (NADPH) (n-C8:0), EC 2.3.1.86
   H+ + Nicotinamide adenine dinucleotide phosphate - reduced + Trans-Oct-2-enoyl-[acyl-carrier protein] → Nicotinamide adenine dinucleotide phosphate + Octanoyl-ACP (n-C8:0ACP)  (cytosol)
   Genes: WP_044334113.1

68. Enoyl-[acyl-carrier-protein] reductase (NADPH) (n-C6:0), EC 2.3.1.86
   H+ + Nicotinamide adenine dinucleotide phosphate - reduced + Trans-Hex-2-enoyl-[acyl-carrier protein] → Hexanoyl-ACP (n-C6:0ACP) + Nicotinamide adenine dinucleotide phosphate  (cytosol)
   Genes: WP_044334113.1

69. Enoyl-[acyl-carrier-protein] reductase (NADPH) (n-C4:0), EC 2.3.1.86
   But-2-enoyl-[acyl-carrier protein] + H+ + Nicotinamide adenine dinucleotide phosphate - reduced → Butyryl-ACP (n-C4:0ACP) + Nicotinamide adenine dinucleotide phosphate  (cytosol)
   Genes: WP_044334113.1

70. D-alanine-D-alanine ligase (reversible), EC 6.3.2.4
   2 D-Alanine + ATP ⇌ ADP + D-Alanyl-D-alanine + H+ + Phosphate  (cytosol)
   Genes: WP_044331956.1

71. UDP-N-acetylmuramoyl-L-alanyl-D-glutamyl-meso-2,6-diaminopimeloyl-D-alanyl-D-alanine synthetase, EC 6.3.2.10
   D-Alanyl-D-alanine + ATP + UDP-N-acetylmuramoyl-L-alanyl-D-gamma-glutamyl-meso-2,6-diaminopimelate → ADP + H+ + Phosphate + UDP-N-acetylmuramoyl-L-alanyl-D-glutamyl-meso-2,6-diaminopimeloyl-D-alanyl-D-alanine  (cytosol)
   Genes: WP_044331972.1

72. Phospho-N-acetylmuramoyl-pentapeptide-transferase (meso-2,6-diaminopimelate), EC 2.7.8.13
   Undecaprenyl phosphate + UDP-N-acetylmuramoyl-L-alanyl-D-glutamyl-meso-2,6-diaminopimeloyl-D-alanyl-D-alanine → Undecaprenyl-diphospho-N-acetylmuramoyl-L-alanyl-D-glutamyl-meso-2,6-diaminopimeloyl-D-alanyl-D-alanine + UMP  (cytosol)
   Genes: WP_044331970.1

73. UDP-N-acetylglucosamine-N-acetylmuramyl-(pentapeptide)pyrophosphoryl-undecaprenol N-acetylglucosamine transferase, EC 2.4.1.227
   UDP-N-acetyl-D-glucosamine + Undecaprenyl-diphospho-N-acetylmuramoyl-L-alanyl-D-glutamyl-meso-2,6-diaminopimeloyl-D-alanyl-D-alanine → H+ + Undecaprenyl-diphospho-N-acetylmuramoyl-(N-acetylglucosamine)-L-ala-D-glu-meso-2,6-diaminopimeloyl-D-ala-D-ala + UDP  (cytosol)
   Genes: WP_044331963.1

74. Fatty-acid-CoA ligase (decanoate transport via vectoral Co-A coupling)
   ATP [cytosol] + Coenzyme A [cytosol] + Decanoate (n-C10:0) [periplasm] + H+ [periplasm] → AMP [cytosol] + Decanoyl-CoA (n-C10:0CoA) [cytosol] + H+ [cytosol] + Diphosphate [cytosol]
   Genes: WP_044331480.1 or WP_044331724.1 or WP_044335964.1 or WP_077228452.1

75. Fatty-acid-CoA thioesterase (decanoate), EC 3.1.2.2
   Decanoyl-CoA (n-C10:0CoA) + H2O → Coenzyme A + Decanoate (n-C10:0) + H+  (cytosol)
   Genes: WP_044331730.1

76. Fatty-acid-CoA ligase (dodecanoate transport via vectoral Co-A coupling)
   ATP [cytosol] + Coenzyme A [cytosol] + Dodecanoate (n-C12:0) [periplasm] + H+ [periplasm] → AMP [cytosol] + Dodecanoyl-CoA (n-C12:0CoA) [cytosol] + H+ [cytosol] + Diphosphate [cytosol]
   Genes: WP_044331480.1 or WP_044331724.1 or WP_044335964.1 or WP_077228452.1

77. Fatty-acid-CoA thioesterase (dodecanoate), EC 3.1.2.2
   Dodecanoyl-CoA (n-C12:0CoA) + H2O → Coenzyme A + Dodecanoate (n-C12:0) + H+  (cytosol)
   Genes: WP_044331730.1

78. Fatty-acid-CoA ligase (tetradecanoate transport via vectoral Co-A coupling)
   ATP [cytosol] + Coenzyme A [cytosol] + H+ [periplasm] + Tetradecanoate (n-C14:0) [periplasm] → AMP [cytosol] + H+ [cytosol] + Diphosphate [cytosol] + Tetradecanoyl-CoA (n-C14:0CoA) [cytosol]
   Genes: WP_044331480.1 or WP_044331724.1 or WP_044335964.1 or WP_077228452.1

79. Fatty-acid-CoA thioesterase (tetradecanoate), EC 3.1.2.2
   H2O + Tetradecanoyl-CoA (n-C14:0CoA) → Coenzyme A + H+ + Tetradecanoate (n-C14:0)  (cytosol)
   Genes: WP_044331730.1 or WP_077228800.1

80. Fatty-acid-CoA ligase (tetradecenoate transport via vectoral Co-A coupling)
   ATP [cytosol] + Coenzyme A [cytosol] + H+ [periplasm] + Tetradecenoate (n-C14:1) [periplasm] → AMP [cytosol] + H+ [cytosol] + Diphosphate [cytosol] + Tetradecenoyl-CoA (n-C14:1CoA) [cytosol]
   Genes: WP_044331480.1 or WP_044331724.1 or WP_044335964.1 or WP_077228452.1

81. Fatty-acid-CoA thioesterase (tetradecenoate)
   H2O + Tetradecenoyl-CoA (n-C14:1CoA) → Coenzyme A + H+ + Tetradecenoate (n-C14:1)  (cytosol)
   Genes: WP_044331730.1

82. Fatty-acid-CoA ligase (hexadecanoate transport via vectoral Co-A coupling)
   ATP [cytosol] + Coenzyme A [cytosol] + H+ [periplasm] + Hexadecanoate (n-C16:0) [periplasm] → AMP [cytosol] + H+ [cytosol] + Palmitoyl-CoA (n-C16:0CoA) [cytosol] + Diphosphate [cytosol]
   Genes: WP_044331480.1 or WP_044331724.1 or WP_044335964.1 or WP_077228452.1

83. Fatty-acid-CoA thioesterase (hexadecanoate), EC 3.1.2.22
   H2O + Palmitoyl-CoA (n-C16:0CoA) → Coenzyme A + H+ + Hexadecanoate (n-C16:0)  (cytosol)
   Genes: WP_044331730.1 or WP_077228800.1

84. Fatty-acid-CoA ligase (hexadecenoate transport via vectoral Co-A coupling)
   ATP [cytosol] + Coenzyme A [cytosol] + H+ [periplasm] + Hexadecenoate (n-C16:1) [periplasm] → AMP [cytosol] + H+ [cytosol] + Hexadecenoyl-CoA (n-C16:1CoA) [cytosol] + Diphosphate [cytosol]
   Genes: WP_044331480.1 or WP_044331724.1 or WP_044335964.1 or WP_077228452.1

85. Fatty-acid-CoA thioesterase (hexadecenoate)
   H2O + Hexadecenoyl-CoA (n-C16:1CoA) → Coenzyme A + H+ + Hexadecenoate (n-C16:1)  (cytosol)
   Genes: WP_044331730.1 or WP_077228800.1

86. Fatty-acid-CoA ligase (octadecanoate transport via vectoral Co-A coupling)
   ATP [cytosol] + Coenzyme A [cytosol] + H+ [periplasm] + Octadecanoate (n-C18:0) [periplasm] → AMP [cytosol] + H+ [cytosol] + Diphosphate [cytosol] + Stearoyl-CoA (n-C18:0CoA) [cytosol]
   Genes: WP_044331480.1 or WP_044331724.1 or WP_044335964.1 or WP_077228452.1

87. Fatty-acid-CoA thioesterase (octadecanoate), EC 3.1.2.2
   H2O + Stearoyl-CoA (n-C18:0CoA) → Coenzyme A + H+ + Octadecanoate (n-C18:0)  (cytosol)
   Genes: WP_044331730.1

88. Fatty-acid-CoA ligase (octadecenoate transport via vectoral Co-A coupling)
   ATP [cytosol] + Coenzyme A [cytosol] + H+ [periplasm] + Octadecenoate (n-C18:1) [periplasm] → AMP [cytosol] + H+ [cytosol] + Octadecenoyl-CoA (n-C18:1CoA) [cytosol] + Diphosphate [cytosol]
   Genes: WP_044331480.1 or WP_044331724.1 or WP_044335964.1 or WP_077228452.1

89. Fatty-acid-CoA thioesterase (octadecenoate)
   H2O + Octadecenoyl-CoA (n-C18:1CoA) → Coenzyme A + H+ + Octadecenoate (n-C18:1)  (cytosol)
   Genes: WP_044331730.1

90. Fatty-acid-CoA ligase (hexanoate transport via vectoral Co-A coupling)
   ATP [cytosol] + Coenzyme A [cytosol] + H+ [periplasm] + Hexanoate (n-C6:0) [periplasm] → AMP [cytosol] + H+ [cytosol] + Hexanoyl-CoA (n-C6:0CoA) [cytosol] + Diphosphate [cytosol]
   Genes: WP_044331480.1 or WP_044331724.1 or WP_044335964.1 or WP_077228452.1

91. Fatty-acid-CoA thioesterase (hexanoate)
   H2O + Hexanoyl-CoA (n-C6:0CoA) → Coenzyme A + H+ + Hexanoate (n-C6:0)  (cytosol)
   Genes: WP_044331730.1

92. Fatty-acid-CoA ligase (octanoate transport via vectoral Co-A coupling)
   ATP [cytosol] + Coenzyme A [cytosol] + H+ [periplasm] + Octanoate (n-C8:0) [periplasm] → AMP [cytosol] + H+ [cytosol] + Octanoyl-CoA (n-C8:0CoA) [cytosol] + Diphosphate [cytosol]
   Genes: WP_044331480.1 or WP_044331724.1 or WP_044335964.1 or WP_077228452.1

93. Fatty-acid-CoA thioesterase (octanoate)
   H2O + Octanoyl-CoA (n-C8:0CoA) → Coenzyme A + H+ + Octanoate (n-C8:0)  (cytosol)
   Genes: WP_044331730.1

94. Glucosamine-1-phosphate N-acetyltransferase, EC 2.3.1.157
   Acetyl-CoA + D-Glucosamine 1-phosphate → N-Acetyl-D-glucosamine 1-phosphate + Coenzyme A + H+  (cytosol)
   Genes: WP_044331138.1 or WP_044332922.1

95. UDP-N-acetylglucosamine diphosphorylase, EC 2.7.7.23
   N-Acetyl-D-glucosamine 1-phosphate + H+ + UTP → Diphosphate + UDP-N-acetyl-D-glucosamine  (cytosol)
   Genes: WP_044331138.1 or WP_044332922.1

96. UDP-N-acetylglucosamine 1-carboxyvinyltransferase, EC 2.5.1.7
   Phosphoenolpyruvate + UDP-N-acetyl-D-glucosamine → Phosphate + UDP-N-acetyl-3-O-(1-carboxyvinyl)-D-glucosamine  (cytosol)
   Genes: WP_044335271.1

97. UDP-N-acetylenolpyruvoylglucosamine reductase, EC 1.3.1.98
   H+ + Nicotinamide adenine dinucleotide phosphate - reduced + UDP-N-acetyl-3-O-(1-carboxyvinyl)-D-glucosamine → Nicotinamide adenine dinucleotide phosphate + UDP-N-acetylmuramate  (cytosol)
   Genes: WP_044331958.1

98. UDP-N-acetylmuramoyl-L-alanine synthetase, EC 6.3.2.8
   L-Alanine + ATP + UDP-N-acetylmuramate → ADP + H+ + Phosphate + UDP-N-acetylmuramoyl-L-alanine  (cytosol)
   Genes: WP_044331962.1 or WP_044333645.1

99. UDP-N-acetylmuramoyl-L-alanyl-D-glutamate synthetase, EC 6.3.2.9
   ATP + D-Glutamate + UDP-N-acetylmuramoyl-L-alanine → ADP + H+ + Phosphate + UDP-N-acetylmuramoyl-L-alanyl-D-glutamate  (cytosol)
   Genes: WP_044331967.1

100. UDP-N-acetylmuramoyl-L-alanyl-D-glutamyl-meso-2,6-diaminopimelate synthetase, EC 6.3.2.13
   Meso-2,6-Diaminoheptanedioate + ATP + UDP-N-acetylmuramoyl-L-alanyl-D-glutamate → ADP + H+ + Phosphate + UDP-N-acetylmuramoyl-L-alanyl-D-gamma-glutamyl-meso-2,6-diaminopimelate  (cytosol)
   Genes: WP_044331974.1

101. Alpha-D-glucose cytidylyltransferase, EC 2.7.7.33
   CTP + D-Glucose 1-phosphate + H+ ⇌ Diphosphate + CDP-glucose  (cytosol)
   Genes: WP_044337076.1

102. CDP glucose 4 6 dehydratase, EC 4.2.1.45
   CDP-glucose → H2O + CDP-4-dehydro-6-deoxy-D-glucose  (cytosol)

103. CDP 4 dehydro 6 deoxyglucose reductase
   H+ + Nicotinamide adenine dinucleotide - reduced + CDP-4-dehydro-6-deoxy-D-glucose → H2O + Nicotinamide adenine dinucleotide + CDP-4-dehydro-3-6-dideoxy-D-glucose  (cytosol)

104. CDP abequose synthase
   H+ + Nicotinamide adenine dinucleotide - reduced + CDP-4-dehydro-3-6-dideoxy-D-glucose → Nicotinamide adenine dinucleotide + CDP-abequose  (cytosol)

105. Abequosyl transferase
   CDP-abequose + Undecaprenyl diphosphate galactose-rhamnose-mannose → CDP + H+ + Undecaprenyl diphosphate galactose-rhamnose-mannose-abequose  (cytosol)

106. O-antigen Acetyl-Transferase
   Acetyl-CoA + Undecaprenyl diphosphate galactose-rhamnose-mannose-abequose → Coenzyme A + Undecaprenyl diphosphate galactose-rhamnose-mannose-abequose-acetyl  (cytosol)

107. Glucose-1-phosphate thymidylyltransferase, EC 2.7.7.24
   DTTP + D-Glucose 1-phosphate + H+ → DTDPglucose + Diphosphate  (cytosol)
   Genes: WP_044337076.1 or WP_044337096.1 or WP_077228890.1

108. DTDPglucose 4,6-dehydratase, EC 4.2.1.46
   DTDPglucose → DTDP-4-dehydro-6-deoxy-D-glucose + H2O  (cytosol)
   Genes: WP_044335869.1 or WP_044337093.1 or WP_044337126.1

109. DTDP-4-dehydrorhamnose 3,5-epimerase, EC 5.1.3.13
   DTDP-4-dehydro-6-deoxy-D-glucose → DTDP-4-dehydro-6-deoxy-L-mannose  (cytosol)
   Genes: WP_044337091.1

110. DTDP-4-dehydrorhamnose reductase, EC 1.1.1.133
   DTDP-4-dehydro-6-deoxy-L-mannose + H+ + Nicotinamide adenine dinucleotide phosphate - reduced → DTDP-L-rhamnose + Nicotinamide adenine dinucleotide phosphate  (cytosol)
   Genes: WP_044335111.1 or WP_077228909.1

111. Rhamnosyl transferase
   DTDP-L-rhamnose + Undecaprenyl diphosphate galactose → DTDP + H+ + Undecaprenyl diphosphate galactose-rhamnose  (cytosol)

112. Mannosyl transferase
   GDP-D-mannose + Undecaprenyl diphosphate galactose-rhamnose → GDP + H+ + Undecaprenyl diphosphate galactose-rhamnose-mannose  (cytosol)

113. UTP-glucose-1-phosphate uridylyltransferase (irreversible), EC 2.7.7.9
   D-Glucose 1-phosphate + H+ + UTP → Diphosphate + UDPglucose  (cytosol)
   Genes: WP_044332855.1

114. UDPglucose 6-dehydrogenase, EC 1.1.1.22
   H2O + 2 Nicotinamide adenine dinucleotide + UDPglucose → 3 H+ + 2 Nicotinamide adenine dinucleotide - reduced + UDP-D-glucuronate  (cytosol)
   Genes: WP_044332853.1 or WP_044332870.1 or WP_044335104.1

115. Glutamine-fructose-6-phosphate transaminase, EC 2.6.1.16
   D-Fructose 6-phosphate + L-Glutamine → D-Glucosamine 6-phosphate + L-Glutamate  (cytosol)
   Genes: WP_044331584.1 or WP_044332580.1 or WP_044332918.1

116. Phosphoglucosamine mutase, EC 5.4.2.10
   D-Glucosamine 1-phosphate ⇌ D-Glucosamine 6-phosphate  (cytosol)
   Genes: WP_044335687.1

117. Glutamate racemase, EC 5.1.1.3
   D-Glutamate ⇌ L-Glutamate  (cytosol)
   Genes: WP_044335040.1

118. Myo-inositol 1-phosphatase, EC 3.1.3.25
   H2O + 1D-myo-Inositol 1-phosphate → Myo-Inositol + Phosphate  (cytosol)
   Genes: WP_044330761.1 or WP_044331702.1 or WP_044334842.1

119. Undecaprenyl-diphosphatase
   H2O + Undecaprenyl diphosphate → H+ + Phosphate + Undecaprenyl phosphate  (cytosol)
   Genes: WP_044334826.1

120. Undecaprenol-phosphate galactosephosphotransferase
   2 H+ + Undecaprenyl phosphate + UDPgalactose → UMP + Undecaprenyl diphosphate galactose  (cytosol)

121. GDP-mannose phyrophosphatase, EC 3.6.1.21
   GDP-D-mannose + H2O → GMP + 2 H+ + D-Mannose 1-phosphate  (cytosol)

122. Mannose-1-phosphate guanylyltransferase (GDP), EC 2.7.7.22
   GDP + H+ + D-Mannose 1-phosphate → GDP-D-mannose + Phosphate  (cytosol)
   Genes: WP_044331138.1 or WP_077228743.1

Genes: WP_044331342.1, WP_044330023.1, WP_044330684.1, WP_044330999.1, WP_044333211.1, WP_044335155.1, WP_044331005.1, WP_044334541.1, WP_044332978.1, WP_044331956.1, WP_044330666.1, WP_044334113.1, WP_044331730.1, WP_077228800.1, WP_044331480.1, WP_044331724.1, WP_044335964.1, WP_077228452.1, WP_044331138.1, WP_044332922.1, WP_044337076.1, WP_044337096.1, WP_077228890.1, WP_044332855.1, WP_044331584.1, WP_044332580.1, WP_044332918.1, WP_044335040.1, WP_077228743.1, WP_044330761.1, WP_044331702.1, WP_044334842.1, WP_044331970.1, WP_044335687.1, WP_044337091.1, WP_044335111.1, WP_077228909.1, WP_044335869.1, WP_044337093.1, WP_044337126.1, WP_044331974.1, WP_044335271.1, WP_044331963.1, WP_044331967.1, WP_044331962.1, WP_044333645.1, WP_044331958.1, WP_044334826.1, WP_044332853.1, WP_044332870.1, WP_044335104.1, WP_044331972.1